Organism: Rhodomicrobium vannielii ATCC 17100. Proteins placed by automatic annotation (unreviewed entries).

Member: 6-carboxytetrahydropterin synthase (EC 4.1.2.50). Genes: Rvan_0453 (E3I8B0)
  7,8-dihydroneopterin 3'-triphosphate + H2O = 6-carboxy-5,6,7,8-tetrahydropterin + triphosphate + acetaldehyde + 2 H(+) [RHEA:27966]
Member: 7-carboxy-7-deazaguanine synthase (EC 4.3.99.3). Genes: queE (Rvan_1111, E3I3N5)
  6-carboxy-5,6,7,8-tetrahydropterin + H(+) = 7-carboxy-7-carbaguanine + NH4(+) [RHEA:27974]
Member: 7-cyano-7-deazaguanine synthase (EC 6.3.4.20). Genes: queC (Rvan_1110, E3I3N4)
  7-carboxy-7-carbaguanine + NH4(+) + 2 ATP = 7-cyano-7-carbaguanine + 2 AMP + 2 diphosphate + 2 H(+) [RHEA:27982]

Pathway: 7-cyano-7-deazaguanine biosynthesis (purine metabolism) in Rhodomicrobium vannielii ATCC 17100.
